One subsystem of Aeromonas_bestiarum_S11_bc11__testmultiplegenomes_RAST_fbamodel_SEED_model (TheMEMOLab/SalmonMicrobialGenomeAtlas_SMGA), a genome-scale metabolic model of Aeromonas bestiarum: 17 reactions and 22 genes.
The model file names no subsystems; reactions are grouped by the subsystem or pathway that their identifiers have in BiGG, VMH, KEGG or MetaCyc, so a group may be only a fragment of its pathway.

1. NADPH:NAD+ oxidoreductase (B-specific), EC 1.6.1.1, 1.6.1.2, 1.6.1.3
   NAD + NADPH → NADH + NADP  (cytosol_0)
   Genes: Aeromonas_bestiarum_S11_bc11__testmultiplegenomes.RAST.CDS.616 or Aeromonas_bestiarum_S11_bc11__testmultiplegenomes.RAST.CDS.616 or Aeromonas_bestiarum_S11_bc11__testmultiplegenomes.RAST.CDS.617

2. ATP:NAD+ 2'-phosphotransferase, EC 2.7.1.23
   ATP + NAD ⇌ NADP + ADP + H+  (cytosol_0)
   Genes: Aeromonas_bestiarum_S11_bc11__testmultiplegenomes.RAST.CDS.1737

3. NAD+ phosphohydrolase, EC 3.6.1.22, 3.6.1.9
   H2O + NAD → AMP + 2 H+ + Nicotinamide ribonucleotide  (cytosol_0)
   Genes: Aeromonas_bestiarum_S11_bc11__testmultiplegenomes.RAST.CDS.1142

4. Nicotinamide ribonucleotide phosphohydrolase, EC 3.1.3.5
   H2O + Nicotinamide ribonucleotide → Phosphate + N-Ribosylnicotinamide  (cytosol_0)
   Genes: Aeromonas_bestiarum_S11_bc11__testmultiplegenomes.RAST.CDS.15 or (Aeromonas_bestiarum_S11_bc11__testmultiplegenomes.RAST.CDS.2806 or Aeromonas_bestiarum_S11_bc11__testmultiplegenomes.RAST.CDS.1543 or Aeromonas_bestiarum_S11_bc11__testmultiplegenomes.RAST.CDS.3863) or Aeromonas_bestiarum_S11_bc11__testmultiplegenomes.RAST.CDS.1192

5. N-Ribosylnicotinamide:orthophosphate ribosyltransferase, EC 2.4.2.1
   Phosphate + N-Ribosylnicotinamide ⇌ H+ + Nicotinamide + Ribose 1-phosphate  (cytosol_0)
   Genes: (Aeromonas_bestiarum_S11_bc11__testmultiplegenomes.RAST.CDS.4210 or Aeromonas_bestiarum_S11_bc11__testmultiplegenomes.RAST.CDS.1701) or Aeromonas_bestiarum_S11_bc11__testmultiplegenomes.RAST.CDS.1538

6. Nicotinamide amidohydrolase, EC 3.5.1.19, 3.5.1.4
   H2O + Nicotinamide → NH3 + Niacin  (cytosol_0)
   Genes: Aeromonas_bestiarum_S11_bc11__testmultiplegenomes.RAST.CDS.517

7. nicotinic acid mononucleotide pyrophosphorylase, EC 2.4.2.11, 6.3.4.21
   H2O + ATP + PRPP + Niacin → ADP + Phosphate + PPi + H+ + Nicotinate ribonucleotide  (cytosol_0)
   Genes: Aeromonas_bestiarum_S11_bc11__testmultiplegenomes.RAST.CDS.516

8. Nicotinate D-ribonucleotide phosphohydrolase, EC 3.1.3.5
   H2O + Nicotinate ribonucleotide → Phosphate + Nicotinate D-ribonucleoside  (cytosol_0)
   Genes: Aeromonas_bestiarum_S11_bc11__testmultiplegenomes.RAST.CDS.1192 or (Aeromonas_bestiarum_S11_bc11__testmultiplegenomes.RAST.CDS.3863 or Aeromonas_bestiarum_S11_bc11__testmultiplegenomes.RAST.CDS.1543 or Aeromonas_bestiarum_S11_bc11__testmultiplegenomes.RAST.CDS.2806) or (Aeromonas_bestiarum_S11_bc11__testmultiplegenomes.RAST.CDS.345 or Aeromonas_bestiarum_S11_bc11__testmultiplegenomes.RAST.CDS.1895 or Aeromonas_bestiarum_S11_bc11__testmultiplegenomes.RAST.CDS.1192)

9. Nicotinate D-ribonucleoside:orthophosphate ribosyltransferase, EC 2.4.2.1
   Phosphate + Nicotinate D-ribonucleoside ⇌ H+ + Niacin + Ribose 1-phosphate  (cytosol_0)
   Genes: Aeromonas_bestiarum_S11_bc11__testmultiplegenomes.RAST.CDS.4210 or Aeromonas_bestiarum_S11_bc11__testmultiplegenomes.RAST.CDS.1701

10. Nicotinate D ribonucleotide diphosphate phosphoribosyltransferase, EC 2.4.2.11
   PPi + Nicotinate ribonucleotide ⇌ PRPP + Niacin  (cytosol_0)
   Genes: Aeromonas_bestiarum_S11_bc11__testmultiplegenomes.RAST.CDS.516

11. Nicotinate nucleotide pyrophosphate phosphoribosyltransferase carboxylating, EC 2.4.2.19
   H+ + PRPP + Quinolinate → CO2 + PPi + Nicotinate ribonucleotide  (cytosol_0)
   Genes: Aeromonas_bestiarum_S11_bc11__testmultiplegenomes.RAST.CDS.864

12. Nicotinamide-D-ribonucleotide amidohydrolase, EC 3.5.1.42
   H2O + Nicotinamide ribonucleotide ⇌ NH3 + Nicotinate ribonucleotide  (cytosol_0)
   Genes: Aeromonas_bestiarum_S11_bc11__testmultiplegenomes.RAST.CDS.4236

13. ATP:nicotinamide-nucleotide adenylyltransferase, EC 2.7.7.1, 2.7.7.18
   ATP + Nicotinate ribonucleotide ⇌ PPi + Deamido-NAD  (cytosol_0)
   Genes: Aeromonas_bestiarum_S11_bc11__testmultiplegenomes.RAST.CDS.1451

14. deamido NAD plus ammonia ligase AMP forming, EC 6.3.1.5, 6.3.5.1
   ATP + NH3 + Deamido-NAD → NAD + PPi + AMP + 2 H+  (cytosol_0)
   Genes: Aeromonas_bestiarum_S11_bc11__testmultiplegenomes.RAST.CDS.1060

15. ATP:nicotinamide-nucleotide adenylyltransferase, EC 2.7.7.1, 2.7.7.18
   ATP + Nicotinamide ribonucleotide → NAD + PPi  (cytosol_0)
   Genes: Aeromonas_bestiarum_S11_bc11__testmultiplegenomes.RAST.CDS.1451

16. L aspartate oxygen oxidoreductase, EC 1.4.3.16
   O2 + L-Aspartate → H2O2 + H+ + Iminoaspartate  (cytosol_0)
   Genes: Aeromonas_bestiarum_S11_bc11__testmultiplegenomes.RAST.CDS.1159

17. glycerone phosphate iminosuccinate alkyltransferase cyclizing, EC 2.5.1.72
   Glycerone-phosphate + Iminoaspartate → 2 H2O + Phosphate + Quinolinate  (cytosol_0)
   Genes: Aeromonas_bestiarum_S11_bc11__testmultiplegenomes.RAST.CDS.4153

Subsystem: Nicotinate and nicotinamide metabolism